Pyridoxine 5'-phosphate biosynthesis in Thermodesulfobium narugense DSM 14796

Class: Cofactor biosynthesis. Proteins placed by automatic annotation (unreviewed entries).

Sub-pathway: pyridoxine 5'-phosphate from D-erythrose 4-phosphate
Step 5 of 5: pyridoxine 5'-phosphate synthase (EC 2.6.99.2). Genes: pdxJ (Thena_0789, M1E4Q8)
  3-amino-2-oxopropyl phosphate + 1-deoxy-D-xylulose 5-phosphate = pyridoxine 5'-phosphate + phosphate + 2 H2O + H(+) [RHEA:15265]
